EMBL GEMs Desulfotomaculum ferrireducens GSS09: Murein Biosynthesis
Organism: Desulfotomaculum ferrireducens GSS09
11 reactions and 5 genes.
The model file names no subsystems; reactions are grouped by the subsystem or pathway that their identifiers have in BiGG, VMH, KEGG or MetaCyc, so a group may be only a fragment of its pathway.

- H2O + Two linked disacharide pentapeptide and tripeptide murein units (uncrosslinked, middle of chain) -> D-Alanine + Two linked disacharide tetrapeptide and tripeptide murein units (uncrosslinked, middle of chain) in the periplasm. Murein D,D-carboxypeptidase (murein5p3p) (periplasm) (EC 3.4.16.4), encoded by WP_077713236.1 or WP_077715256.1.
- 2 Undecaprenyl-diphospho-N-acetylmuramoyl-(N-acetylglucosamine)-L-ala-D-glu-meso-2,6-diaminopimeloyl-D-ala-D-ala [cytosol] -> 2 H+ [cytosol] + 2 Undecaprenyl diphosphate [cytosol] + Two linked disacharide pentapeptide murein units (uncrosslinked, middle of chain) [periplasm]. Murein polymerizing transglycosylase, encoded by WP_077713245.1 or WP_077714550.1.
- Two linked disacharide pentapeptide murein units (uncrosslinked, middle of chain) -> D-Alanine + Two disacharide linked murein units, pentapeptide crosslinked tetrapeptide (A2pm->D-ala) (middle of chain) in the periplasm. Murein crosslinking transpeptidase 1A:(A2pm->D-ala) (periplasm), encoded by WP_077715001.1.
- H2O + Two disacharide linked murein units, pentapeptide crosslinked tetrapeptide (A2pm->D-ala) (middle of chain) -> D-Alanine + Two disacharide linked murein units, tetrapeptide corsslinked tetrapeptide (A2pm->D-ala) (middle of chain) in the periplasm. Murein D,D-carboxypeptidase (murein5px4p) (periplasm) (EC 3.4.16.4), encoded by WP_077713236.1 or WP_077715256.1.
- Two linked disacharide pentapeptide murein units (uncrosslinked, middle of chain) -> D-Alanyl-D-alanine + Two disacharide linked murein units, pentapeptide corsslinked tripeptide (A2pm->A2pm) (middle of chain) in the periplasm. Murein crosslinking transpeptidase 1B:(A2pm->A2pm) (periplasm), encoded by WP_077715001.1.
- H2O + Two disacharide linked murein units, pentapeptide corsslinked tripeptide (A2pm->A2pm) (middle of chain) -> D-Alanyl-D-alanine + Two disacharide linked murein units, tripeptide crosslinked tripeptide (A2pm->A2pm) (middle of chain) in the periplasm. Murein L,D-carboxypeptidase (murein5px3p) (periplasm) (EC 3.4.17.13), no gene assigned.
- H2O + Two linked disacharide pentapeptide murein units (uncrosslinked, middle of chain) -> D-Alanine + Two linked disacharide pentapeptide and tetrapeptide murein units (uncrosslinked, middle of chain) in the periplasm. Murein D,D-carboxypeptidase (murein5p5p) (periplasm) (EC 3.4.16.4), encoded by WP_077713236.1 or WP_077715256.1.
- H2O + Two linked disacharide pentapeptide and tetrapeptide murein units (uncrosslinked, middle of chain) -> D-Alanine + Two linked disacharide tetrapeptide murein units (uncrosslinked, middle of chain) in the periplasm. Murein D,D-carboxypeptidase (murein5p4p) (periplasm) (EC 3.4.16.4), encoded by WP_077713236.1 or WP_077715256.1.
- Undecaprenyl-diphospho-N-acetylmuramoyl-(N-acetylglucosamine)-L-ala-D-glu-meso-2,6-diaminopimeloyl-D-ala-D-ala [cytosol] + Two linked disacharide pentapeptide murein units (uncrosslinked, middle of chain) [periplasm] -> H+ [cytosol] + Undecaprenyl diphosphate [cytosol] + Three linked disacharide pentapeptide murein units (uncrosslinked, middle of chain) [periplasm]. Murein polymerizing transglycosylase 2 (three linked units), no gene assigned.
- Three linked disacharide pentapeptide murein units (uncrosslinked, middle of chain) -> 2 D-Alanine + Three disacharide linked murein units (pentapeptide crosslinked tetrapeptide (A2pm->D-ala) tetrapeptide corsslinked tetrapeptide (A2pm->D-ala)) (middle of chain) in the periplasm. Murein crosslinking transpeptidase 1A:(A2pm->D-ala) (periplasm), encoded by WP_077715001.1.
- H2O + Three disacharide linked murein units (pentapeptide crosslinked tetrapeptide (A2pm->D-ala) tetrapeptide corsslinked tetrapeptide (A2pm->D-ala)) (middle of chain) -> D-Alanine + Three disacharide linked murein units (tetrapeptide crosslinked tetrapeptide (A2pm->D-ala) & tetrapeptide corsslinked tetrapeptide (A2pm->D-ala)) (middle of chain) in the periplasm. Murein D,D-carboxypeptidase (murein5px4px4p) (periplasm) (EC 3.4.16.4), encoded by WP_077713236.1 or WP_077715256.1.